A KEGG organism pathway
Organism: Tolypothrix tenuis (Prokaryotes > Bacteria > Cyanobacteriota > Tolypothrix)
Derived from the reference map by orthology, which does not show that the pathway is active here.

[Reaction sequence 1 (genes listed for only part of it)]
(1) Sulfur-carrier protein => Adenylyl-[sulfur-carrier protein]. Reaction R07459. No gene is listed for this step.
(2) Adenylyl-[sulfur-carrier protein] => Thiocarboxy-[sulfur-carrier protein]. Reaction R07461. No gene is listed for this step.
(3) New starting compound: L-Tyrosine => Iminoglycine. Reaction R10246. No gene is listed for this step.
(4) 1-Deoxy-D-xylulose 5-phosphate + Iminoglycine + Thiocarboxy-[sulfur-carrier protein] => 2-[(2R,5Z)-2-Carboxy-4-methylthiazol-5(2H)-ylidene]ethyl phosphate. 1-Deoxy-D-xylulose 5-phosphate + Iminoglycine + Thiocarboxy-[sulfur-carrier protein] <=> 2-[(2R,5Z)-2-Carboxy-4-methylthiazol-5(2H)-ylidene]ethyl phosphate + Sulfur-carrier protein + 2 H2O (R10247, EC 2.8.1.10). Catalysed by thiazole synthase: thiG (NIES37_24530).
(5) 2-[(2R,5Z)-2-Carboxy-4-methylthiazol-5(2H)-ylidene]ethyl phosphate => 2-(2-Carboxy-4-methylthiazol-5-yl)ethyl phosphate. Reaction R09977. No gene is listed for this step.
(6) New starting compound: Aminoimidazole ribotide => 4-Amino-2-methyl-5-(phosphooxymethyl)pyrimidine. Aminoimidazole ribotide + S-Adenosyl-L-methionine <=> 4-Amino-2-methyl-5-(phosphooxymethyl)pyrimidine + 5'-Deoxyadenosine + L-Methionine + Formate + CO (R03472, EC 4.1.99.17). Catalysed by phosphomethylpyrimidine synthase: NIES37_11520.
(7) 4-Amino-2-methyl-5-(phosphooxymethyl)pyrimidine => 4-Amino-5-hydroxymethyl-2-methylpyrimidine diphosphate. ATP + 4-Amino-2-methyl-5-(phosphooxymethyl)pyrimidine <=> ADP + 4-Amino-5-hydroxymethyl-2-methylpyrimidine diphosphate (R04509, EC 2.7.4.7). Catalysed by hydroxymethylpyrimidine/phosphomethylpyrimidine kinase: NIES37_06080.
(8) 4-Amino-5-hydroxymethyl-2-methylpyrimidine diphosphate + 2-(2-Carboxy-4-methylthiazol-5-yl)ethyl phosphate => Thiamin monophosphate. 4-Amino-5-hydroxymethyl-2-methylpyrimidine diphosphate + 2-(2-Carboxy-4-methylthiazol-5-yl)ethyl phosphate <=> Thiamin monophosphate + Diphosphate + CO2 (R10712, EC 2.5.1.3). Catalysed by thiamine-phosphate pyrophosphorylase: NIES37_20010.
(9) Thiamin monophosphate => Thiamin diphosphate. ATP + Thiamin monophosphate <=> ADP + Thiamin diphosphate (R00617, EC 2.7.4.16). Catalysed by thiamine-monophosphate kinase: NIES37_49720.

[Reaction sequence 2 (genes listed for only part of it)]
(1) 5-(2-Hydroxyethyl)-4-methylthiazole => 4-Methyl-5-(2-phosphooxyethyl)thiazole. Reaction R04448. No gene is listed for this step.
(2) New starting compound: 4-Amino-5-hydroxymethyl-2-methylpyrimidine => 4-Amino-2-methyl-5-(phosphooxymethyl)pyrimidine. ATP + 4-Amino-5-hydroxymethyl-2-methylpyrimidine <=> ADP + 4-Amino-2-methyl-5-(phosphooxymethyl)pyrimidine (R03471, EC 2.7.1.49). Catalysed by hydroxymethylpyrimidine/phosphomethylpyrimidine kinase: NIES37_06080.
(3) 4-Amino-2-methyl-5-(phosphooxymethyl)pyrimidine => 4-Amino-5-hydroxymethyl-2-methylpyrimidine diphosphate. Reaction R04509 (NIES37_06080), as in step 7 of reaction sequence 1.
(4) 4-Amino-5-hydroxymethyl-2-methylpyrimidine diphosphate + 4-Methyl-5-(2-phosphooxyethyl)thiazole => Thiamin monophosphate. 4-Amino-5-hydroxymethyl-2-methylpyrimidine diphosphate + 4-Methyl-5-(2-phosphooxyethyl)thiazole <=> Diphosphate + Thiamin monophosphate (R03223, EC 2.5.1.3). Catalysed by thiamine-phosphate pyrophosphorylase: NIES37_20010.

[Further reactions]
  Thiamin monophosphate => Thiamine. Thiamin monophosphate + H2O <=> Thiamine + Orthophosphate (R02135, EC 3.1.3.100). Catalysed by ribosome biogenesis GTPase / thiamine phosphate phosphatase: NIES37_32770.
  Thiamin diphosphate => Thiamin monophosphate. Thiamin diphosphate + H2O <=> Thiamin monophosphate + Orthophosphate (R00615, EC 3.6.1.-). Catalysed by ribosome biogenesis GTPase / thiamine phosphate phosphatase: NIES37_32770.
  Thiamin diphosphate => Thiamin triphosphate. Thiamin diphosphate + ADP <=> Thiamin triphosphate + AMP (R11319, EC 2.7.4.3). Catalysed by adenylate kinase: NIES37_12090, NIES37_16500.
  Thiamine => 4-Amino-5-hydroxymethyl-2-methylpyrimidine + 5-(2-Hydroxyethyl)-4-methylthiazole. Thiamine + H2O <=> 4-Amino-5-hydroxymethyl-2-methylpyrimidine + 5-(2-Hydroxyethyl)-4-methylthiazole + H+ (R02133, EC 3.5.99.2). Catalysed by thiaminase (transcriptional activator TenA): NIES37_43350.
  4-Amino-5-aminomethyl-2-methylpyrimidine => 4-Amino-5-hydroxymethyl-2-methylpyrimidine. 4-Amino-5-aminomethyl-2-methylpyrimidine + H2O <=> 4-Amino-5-hydroxymethyl-2-methylpyrimidine + Ammonia (R09993, EC 3.5.99.2). Catalysed by thiaminase (transcriptional activator TenA): NIES37_43350.
  D-Glyceraldehyde 3-phosphate + Pyruvate => 1-Deoxy-D-xylulose 5-phosphate. Pyruvate + D-Glyceraldehyde 3-phosphate <=> 1-Deoxy-D-xylulose 5-phosphate + CO2 (R05636, EC 2.2.1.7). Catalysed by 1-deoxy-D-xylulose-5-phosphate synthase: NIES37_53940.
  [Enzyme]-cysteine + L-Cysteine => [Enzyme]-S-sulfanylcysteine. [Enzyme]-cysteine + L-Cysteine <=> [Enzyme]-S-sulfanylcysteine + L-Alanine (R07460, EC 2.8.1.7). Catalysed by cysteine desulfurase: NIES37_08280, NIES37_19690, NIES37_30080, NIES37_49180, NIES37_59860.

[Other genes on the map]
  NIES37_34260: ribosome small subunit-dependent GTPase

Name of this pathway: Thiamine metabolism - Tolypothrix tenuis
KEGG pathway ttq00730
Class: Metabolism > Metabolism of cofactors and vitamins
